# Tyrosine metabolism - Diaphorobacter nitroreducens
KEGG pathway dpy00350
Organism: Diaphorobacter nitroreducens (Prokaryotes > Bacteria > Betaproteobacteria > Diaphorobacter)
Genes are placed on KEGG's reference pathway by orthology. The organism may not use every step.
Class: Metabolism > Amino acid metabolism

[Tyrosine degradation, tyrosine => homogentisate (module M00044, partly present)]
Step 1: L-Tyrosine <=> 3-(4-Hydroxyphenyl)pyruvate. L-Tyrosine + 2-Oxoglutarate <=> 3-(4-Hydroxyphenyl)pyruvate + L-Glutamate (R00734, EC 2.6.1.1, 2.6.1.57, 2.6.1.9). Catalysed by aspartate aminotransferase: BA022_14370; histidinol-phosphate aminotransferase: BA022_01070, BA022_11085; aromatic-amino-acid transaminase: BA022_05925.
Step 2: 3-(4-Hydroxyphenyl)pyruvate => Homogentisate. 3-(4-Hydroxyphenyl)pyruvate + Oxygen <=> Homogentisate + CO2 (R02521, EC 1.13.11.27). Catalysed by 4-hydroxyphenylpyruvate dioxygenase: BA022_12240.
Step 3: Homogentisate => 4-Maleylacetoacetate. Reaction R02519. No gene is listed for this step.
Step 4: 4-Maleylacetoacetate <=> 4-Fumarylacetoacetate (R03181, EC 5.2.1.2). Catalysed by maleylacetoacetate isomerase: BA022_05700.
Step 5: 4-Fumarylacetoacetate => Acetoacetate + Fumarate. Acetoacetate + Fumarate <=> 4-Fumarylacetoacetate + H2O (R01364, EC 3.7.1.2). Catalysed by fumarylacetoacetate (FAA) hydrolase: BA022_12710.

[Further reactions]
- 5-Carboxymethyl-2-hydroxymuconate <=> 5-Carboxy-2-oxohept-3-enedioate (R04379, EC 5.3.3.10). Catalysed by 5-carboxymethyl-2-hydroxymuconate isomerase: BA022_18260.
- 3-Fumarylpyruvate => Pyruvate + Fumarate. 3-Fumarylpyruvate + H2O <=> Fumarate + Pyruvate (R01085, EC 3.7.1.20). Catalysed by fumarylpyruvate hydrolase: BA022_05705.
- 2,4-Dihydroxyhept-2-enedioate => Succinate semialdehyde. Succinate semialdehyde + Pyruvate <=> 2,4-Dihydroxyhept-2-enedioate (R01647, EC 4.1.2.52). Catalysed by 4-hydroxy-2-oxoheptanedioate aldolase: BA022_12540.
- Succinate semialdehyde => Succinate. Succinate semialdehyde + NAD+ + H2O <=> Succinate + NADH + H+ (R00713, EC 1.2.1.16). Catalysed by succinate-semialdehyde dehydrogenase / glutarate-semialdehyde dehydrogenase: gabD (BA022_05200), BA022_10075.
- Succinate semialdehyde => Succinate. Succinate semialdehyde + NADP+ + H2O <=> Succinate + NADPH + H+ (R00714, EC 1.2.1.16, 1.2.1.79). Catalysed by succinate-semialdehyde dehydrogenase / glutarate-semialdehyde dehydrogenase: gabD, BA022_10075.
- 3,4-Dihydroxyphenylethyleneglycol <=> 3,4-Dihydroxymandelaldehyde. 3,4-Dihydroxyphenylethyleneglycol + NAD+ <=> 3,4-Dihydroxymandelaldehyde + NADH + H+ (R04880, EC 1.1.1.1). Catalysed by S-(hydroxymethyl)glutathione dehydrogenase / alcohol dehydrogenase: BA022_02235; alcohol dehydrogenase, propanol-preferring: BA022_05630.

[Compounds on the reference map, across all species]
Pyruvate; Succinate; L-Tyrosine; Fumarate; Phenol; Acetoacetate; Succinate semialdehyde; 3,4-Dihydroxy-L-phenylalanine; Tyramine; Hydroquinone; Homogentisate; L-Noradrenaline; 2,5-Dihydroxybenzoate; 4-Hydroxyphenylacetate; L-Adrenaline; 4-Coumarate; Dopaquinone; 4-Maleylacetoacetate; 3,5-Diiodo-L-tyrosine; 4-Fumarylacetoacetate; 3,4-Dihydroxyphenylacetate; 3-(4-Hydroxyphenyl)pyruvate; Maleic acid; L-Dopachrome; Thyroxine; Rosmarinate; Maleylpyruvate; N-Methyltyramine; Triiodothyronine; 3-Fumarylpyruvate; 3-Iodo-L-tyrosine; 2-Oxohept-3-enedioate; 4-Chlorophenylacetate; Dopamine; 4-Hydroxyphenylacetaldehyde; (R)-3-(4-Hydroxyphenyl)lactate; 3,4-Dihydroxyphenylacetaldehyde; 3-(3,4-Dihydroxyphenyl)pyruvate; 5-Carboxy-2-oxohept-3-enedioate; 5,6-Dihydroxyindole-2-carboxylate; 5-Carboxymethyl-2-hydroxymuconate; 3-Amino-3-(4-hydroxyphenyl)propanoate; 2-Hydroxy-5-carboxymethylmuconate semialdehyde; 4-(L-Alanin-3-yl)-2-hydroxy-cis,cis-muconate 6-semialdehyde; 5-(L-Alanin-3-yl)-2-hydroxy-cis,cis-muconate 6-semialdehyde; 4-Hydroxyphenylacetyl-CoA; 2-Hydroxy-3-(4-hydroxyphenyl)propenoate; 3,4-Dihydroxyphenylethyleneglycol; 3,4-Dihydroxymandelaldehyde; 5,6-Dihydroxyindole; Indole-5,6-quinone; 3,4-Dihydroxymandelate; 3-Methoxy-4-hydroxyphenylacetaldehyde; Homovanillate; 3-Methoxy-4-hydroxyphenylglycolaldehyde; 3-Methoxy-4-hydroxymandelate; Gentisate aldehyde; 3-Methoxytyramine; L-Metanephrine; L-Normetanephrine; 3-Hydroxyphenylacetate; 3-Methoxy-4-hydroxyphenylethyleneglycol; 4-Hydroxyphenylacetylglutamic acid; p-Hydroxyphenylacetylglycine; 2-Hydroxyhepta-2,4-dienedioate; 2-Carboxy-2,3-dihydro-5,6-dihydroxyindole; 4-Hydroxyphenylethanol; Salidroside; Stizolobate; Stizolobinate; Hordenine; 2,4-Dihydroxyhept-2-enedioate; 3,4-Dihydroxyphenylpropanoate; Cysteinyldopa; Phaeomelanin; Eumelanin; 5,6-Indolequinone-2-carboxylic acid; (R)-3-(3,4-Dihydroxyphenyl)lactate; Atromentin

[Related pathways]
- Citrate cycle (TCA cycle); Phenylalanine metabolism; Phenylalanine, tyrosine and tryptophan biosynthesis; Pyruvate metabolism; Dioxin degradation; Butanoate metabolism
